Hopanoid biosynthesis in Brasilonema sennae CENA114

Class: Secondary metabolite biosynthesis. Proteins placed by automatic annotation (unreviewed entries).

Other members. Genes: shc (DP114_15255, A0A856MJD2)
